Organism: Veronia nyctiphanis. Proteins placed by automatic annotation (unreviewed entries).

Sub-pathway: AMP from ADP
Step 1 of 1: adenylate kinase (EC 2.7.4.3). Genes: adk (CS022_00330, A0A4Q0YWR6)
  AMP + ATP = 2 ADP [RHEA:12973]

Sub-pathway: AMP from adenine
Step 1 of 1: adenine phosphoribosyltransferase (EC 2.4.2.7). Genes: apt (CS022_00300, A0A4Q0YU01)
  AMP + diphosphate = 5-phospho-alpha-D-ribose 1-diphosphate + adenine [RHEA:16609]

Pathway: AMP biosynthesis via salvage pathway (purine metabolism) in Veronia nyctiphanis.
